CLIP3: predicted functional interactions
Reactome functional interaction network. Organism: Homo sapiens.

CLIP3 has a predicted functional interaction (classifier score) with AKT1 (0.96), AKT2 (0.96).